Organism: Arabidopsis thaliana
Source: MapMan bin assignment (Mercator4 X4, Ensembl Plants 39)

Genes assigned to this bin (17):
- AT1G10120 (basic helix-loop-helix (bHLH) DNA-binding superfamily protein)
- AT1G68920 (basic helix-loop-helix (bHLH) DNA-binding superfamily protein)
- AT2G42300 (basic helix-loop-helix (bHLH) DNA-binding superfamily protein)
- AT3G07340 (basic helix-loop-helix (bHLH) DNA-binding superfamily protein)
- AT3G23690 (basic helix-loop-helix (bHLH) DNA-binding superfamily protein)
- AT3G57800 (basic helix-loop-helix (bHLH) DNA-binding superfamily protein)
- AT5G48560 (basic helix-loop-helix (bHLH) DNA-binding superfamily protein)
- AT5G50915 (basic helix-loop-helix (bHLH) DNA-binding superfamily protein)
- AT5G62610 (basic helix-loop-helix (bHLH) DNA-binding superfamily protein)
- BEE1 (BR enhanced expression 1)
- BEE2 (BR enhanced expression 2)
- BEE3 (BR enhanced expression 3)
- BPEp (transcription factor BIG PETAL P (BPE))
- CES (basic helix-loop-helix (bHLH) DNA-binding superfamily protein)
- CIB1 (cryptochrome-interacting basic-helix-loop-helix 1)
- CIB5 (cryptochrome-interacting basic-helix-loop-helix 5)
- HBI1 (basic helix-loop-helix (bHLH) DNA-binding superfamily protein)

MapMan bin: External stimuli response > light > UV-A/blue light > cryptochrome-mediated photoperception > CIB transcriptional regulator
Identifier: 26.1.2.1.2
Parent bin: External stimuli response > light > UV-A/blue light > cryptochrome-mediated photoperception
